L-proline biosynthesis in Baia soyae

Class: Amino-acid biosynthesis. Proteins placed by automatic annotation (unreviewed entries).

Sub-pathway: L-glutamate 5-semialdehyde from L-ornithine
Step 1 of 1: ornithine aminotransferase (EC 2.6.1.13). Genes: rocD (EDD57_11021, A0A4R2SE11)
  a 2-oxocarboxylate + L-ornithine = L-glutamate 5-semialdehyde + an L-alpha-amino acid [RHEA:13877]

Sub-pathway: L-proline from L-glutamate 5-semialdehyde
Step 1 of 1: pyrroline-5-carboxylate reductase (EC 1.5.1.2). Genes: proC (EDD57_1282, A0A4R2RS86), proC (EDD57_11231, A0A4V6NRT6)
  L-proline + NAD(+) = (S)-1-pyrroline-5-carboxylate + NADH + 2 H(+) [RHEA:14105]
  L-proline + NADP(+) = (S)-1-pyrroline-5-carboxylate + NADPH + 2 H(+) [RHEA:14109]
